Clusters of the STRING functional association network
Organism: Streptomyces speibonae

Ribonucleoside monophosphate metabolic process, and Adenosine to inosine editing: pyrE_1 (Orotate phosphoribosyltransferase); GCA_000715605_00188 (Hypothetical protein); bsr (Blasticidin-S deaminase); purE (N5-carboxyaminoimidazole ribonucleotide mutase); purK (N5-carboxyaminoimidazole ribonucleotide synthase); rihA (Pyrimidine-specific ribonucleoside hydrolase RihA); tadA_1 (tRNA-specific adenosine deaminase); upp (Uracil phosphoribosyltransferase); purD (Phosphoribosylamine--glycine ligase); purC (Phosphoribosylaminoimidazole-succinocarboxamide synthase); purS (Phosphoribosylformylglycinamidine synthase subunit PurS); purQ (Phosphoribosylformylglycinamidine synthase subunit PurQ); purL (Phosphoribosylformylglycinamidine synthase subunit PurL); purF (Amidophosphoribosyltransferase); purM (Phosphoribosylformylglycinamidine cyclo-ligase); tadA_2 (tRNA-specific adenosine deaminase); yfkN (Trifunctional nucleotide phosphoesterase protein YfkN); GCA_000715605_03176 (Hypothetical protein); GCA_000715605_03273 (Hypothetical protein); guaB_1 (Inosine-5'-monophosphate dehydrogenase); GCA_000715605_03536 (Putative oxidoreductase/MSMEI_1564); guaA (GMP synthase [glutamine-hydrolyzing]); purN (Phosphoribosylglycinamide formyltransferase); purH (Bifunctional purine biosynthesis protein PurH); GCA_000715605_03771 (Non-canonical purine NTP pyrophosphatase); apt (Adenine phosphoribosyltransferase); pyrR (Bifunctional protein PyrR); pyrB (Aspartate carbamoyltransferase); pyrC (Dihydroorotase); GCA_000715605_03866 (Hypothetical protein); carA (Carbamoyl-phosphate synthase small chain); carB (Carbamoyl-phosphate synthase large chain); pyrD (Dihydroorotate dehydrogenase (quinone)); pyrF (Orotidine 5'-phosphate decarboxylase); gmk (Guanylate kinase); guaB1 (Putative oxidoreductase); pyrH (Uridylate kinase); adoK (Adenosine kinase); adk (Adenylate kinase); udk (Uridine kinase); add_1 (Adenosine deaminase); deoA (Thymidine phosphorylase); cdd (Cytidine deaminase); hpt (Hypoxanthine-guanine phosphoribosyltransferase); tilS (tRNA(Ile)-lysidine synthase); yhcR (Endonuclease YhcR); cpdA_3 (3',5'-cyclic adenosine monophosphate phosphodiesterase CpdA); tadA_3 (tRNA-specific adenosine deaminase); add_2 (Adenosine deaminase); GCA_000715605_06871 (Hypothetical protein); GCA_000715605_07329 (Hypothetical protein); purA (Adenylosuccinate synthetase); pucK (Uric acid permease PucK); rutG (Putative pyrimidine permease RutG); punA (Purine nucleoside phosphorylase)
Ribonucleoside monophosphate biosynthetic process, and IMP dehydrogenase activity: pyrE_1 (Orotate phosphoribosyltransferase); purE (N5-carboxyaminoimidazole ribonucleotide mutase); purK (N5-carboxyaminoimidazole ribonucleotide synthase); purD (Phosphoribosylamine--glycine ligase); purC (Phosphoribosylaminoimidazole-succinocarboxamide synthase); purS (Phosphoribosylformylglycinamidine synthase subunit PurS); purQ (Phosphoribosylformylglycinamidine synthase subunit PurQ); purL (Phosphoribosylformylglycinamidine synthase subunit PurL); purF (Amidophosphoribosyltransferase); purM (Phosphoribosylformylglycinamidine cyclo-ligase); guaB_1 (Inosine-5'-monophosphate dehydrogenase); GCA_000715605_03536 (Putative oxidoreductase/MSMEI_1564); guaA (GMP synthase [glutamine-hydrolyzing]); purN (Phosphoribosylglycinamide formyltransferase); purH (Bifunctional purine biosynthesis protein PurH); GCA_000715605_03771 (Non-canonical purine NTP pyrophosphatase); pyrR (Bifunctional protein PyrR); pyrB (Aspartate carbamoyltransferase); pyrC (Dihydroorotase); GCA_000715605_03866 (Hypothetical protein); carA (Carbamoyl-phosphate synthase small chain); carB (Carbamoyl-phosphate synthase large chain); pyrD (Dihydroorotate dehydrogenase (quinone)); pyrF (Orotidine 5'-phosphate decarboxylase); guaB1 (Putative oxidoreductase); hpt (Hypoxanthine-guanine phosphoribosyltransferase); tilS (tRNA(Ile)-lysidine synthase); GCA_000715605_06871 (Hypothetical protein); GCA_000715605_07329 (Hypothetical protein); purA (Adenylosuccinate synthetase); pucK (Uric acid permease PucK); rutG (Putative pyrimidine permease RutG)
IMP metabolic process, and IMP dehydrogenase activity: purE (N5-carboxyaminoimidazole ribonucleotide mutase); purK (N5-carboxyaminoimidazole ribonucleotide synthase); purD (Phosphoribosylamine--glycine ligase); purC (Phosphoribosylaminoimidazole-succinocarboxamide synthase); purS (Phosphoribosylformylglycinamidine synthase subunit PurS); purQ (Phosphoribosylformylglycinamidine synthase subunit PurQ); purL (Phosphoribosylformylglycinamidine synthase subunit PurL); purF (Amidophosphoribosyltransferase); purM (Phosphoribosylformylglycinamidine cyclo-ligase); guaB_1 (Inosine-5'-monophosphate dehydrogenase); GCA_000715605_03536 (Putative oxidoreductase/MSMEI_1564); guaA (GMP synthase [glutamine-hydrolyzing]); purN (Phosphoribosylglycinamide formyltransferase); purH (Bifunctional purine biosynthesis protein PurH); GCA_000715605_03771 (Non-canonical purine NTP pyrophosphatase); guaB1 (Putative oxidoreductase); hpt (Hypoxanthine-guanine phosphoribosyltransferase); tilS (tRNA(Ile)-lysidine synthase); GCA_000715605_06871 (Hypothetical protein); purA (Adenylosuccinate synthetase)
De novo IMP biosynthetic process: purE (N5-carboxyaminoimidazole ribonucleotide mutase); purK (N5-carboxyaminoimidazole ribonucleotide synthase); purD (Phosphoribosylamine--glycine ligase); purC (Phosphoribosylaminoimidazole-succinocarboxamide synthase); purS (Phosphoribosylformylglycinamidine synthase subunit PurS); purQ (Phosphoribosylformylglycinamidine synthase subunit PurQ); purL (Phosphoribosylformylglycinamidine synthase subunit PurL); purF (Amidophosphoribosyltransferase); purM (Phosphoribosylformylglycinamidine cyclo-ligase); purN (Phosphoribosylglycinamide formyltransferase); purH (Bifunctional purine biosynthesis protein PurH)
Phosphoribosylformylglycinamidine synthase activity, and Purine nucleobase biosynthetic process: purD (Phosphoribosylamine--glycine ligase); purS (Phosphoribosylformylglycinamidine synthase subunit PurS); purQ (Phosphoribosylformylglycinamidine synthase subunit PurQ); purL (Phosphoribosylformylglycinamidine synthase subunit PurL); purF (Amidophosphoribosyltransferase); purM (Phosphoribosylformylglycinamidine cyclo-ligase)
IMP dehydrogenase activity, and NAD synthase: guaB_1 (Inosine-5'-monophosphate dehydrogenase); GCA_000715605_03536 (Putative oxidoreductase/MSMEI_1564); guaA (GMP synthase [glutamine-hydrolyzing]); GCA_000715605_03771 (Non-canonical purine NTP pyrophosphatase); guaB1 (Putative oxidoreductase)
De novo UMP biosynthetic process: pyrE_1 (Orotate phosphoribosyltransferase); pyrR (Bifunctional protein PyrR); pyrB (Aspartate carbamoyltransferase); pyrC (Dihydroorotase); GCA_000715605_03866 (Hypothetical protein); carA (Carbamoyl-phosphate synthase small chain); carB (Carbamoyl-phosphate synthase large chain); pyrD (Dihydroorotate dehydrogenase (quinone)); pyrF (Orotidine 5'-phosphate decarboxylase); rutG (Putative pyrimidine permease RutG)
Carbamoyl-phosphate synthase (glutamine-hydrolyzing) activity, and Aspartate/ornithine carbamoyltransferase, Asp/Orn binding domain: pyrB (Aspartate carbamoyltransferase); pyrC (Dihydroorotase); GCA_000715605_03866 (Hypothetical protein); carA (Carbamoyl-phosphate synthase small chain); carB (Carbamoyl-phosphate synthase large chain)
Mixed, incl. Cellular metabolic compound salvage, and Adenosine to inosine editing: GCA_000715605_00188 (Hypothetical protein); bsr (Blasticidin-S deaminase); rihA (Pyrimidine-specific ribonucleoside hydrolase RihA); tadA_1 (tRNA-specific adenosine deaminase); upp (Uracil phosphoribosyltransferase); tadA_2 (tRNA-specific adenosine deaminase); yfkN (Trifunctional nucleotide phosphoesterase protein YfkN); GCA_000715605_03176 (Hypothetical protein); GCA_000715605_03273 (Hypothetical protein); apt (Adenine phosphoribosyltransferase); gmk (Guanylate kinase); pyrH (Uridylate kinase); adoK (Adenosine kinase); adk (Adenylate kinase); udk (Uridine kinase); add_1 (Adenosine deaminase); deoA (Thymidine phosphorylase); cdd (Cytidine deaminase); yhcR (Endonuclease YhcR); cpdA_3 (3',5'-cyclic adenosine monophosphate phosphodiesterase CpdA); tadA_3 (tRNA-specific adenosine deaminase); add_2 (Adenosine deaminase); punA (Purine nucleoside phosphorylase)
Mixed, incl. Nucleoside metabolic process, and 5-nucleotidase, C-terminal domain: bsr (Blasticidin-S deaminase); rihA (Pyrimidine-specific ribonucleoside hydrolase RihA); yfkN (Trifunctional nucleotide phosphoesterase protein YfkN); GCA_000715605_03273 (Hypothetical protein); apt (Adenine phosphoribosyltransferase); gmk (Guanylate kinase); adoK (Adenosine kinase); adk (Adenylate kinase); add_1 (Adenosine deaminase); deoA (Thymidine phosphorylase); cdd (Cytidine deaminase); yhcR (Endonuclease YhcR); cpdA_3 (3',5'-cyclic adenosine monophosphate phosphodiesterase CpdA); add_2 (Adenosine deaminase); punA (Purine nucleoside phosphorylase)
Nucleoside metabolic process, and 5-nucleotidase, C-terminal domain: bsr (Blasticidin-S deaminase); rihA (Pyrimidine-specific ribonucleoside hydrolase RihA); yfkN (Trifunctional nucleotide phosphoesterase protein YfkN); adoK (Adenosine kinase); add_1 (Adenosine deaminase); deoA (Thymidine phosphorylase); cdd (Cytidine deaminase); yhcR (Endonuclease YhcR); add_2 (Adenosine deaminase); punA (Purine nucleoside phosphorylase)
Pyrimidine nucleoside metabolic process, and 5-nucleotidase, C-terminal domain: bsr (Blasticidin-S deaminase); deoA (Thymidine phosphorylase); cdd (Cytidine deaminase); yhcR (Endonuclease YhcR); punA (Purine nucleoside phosphorylase)
AMP salvage, and Cyclic-nucleotide phosphodiesterase activity: GCA_000715605_03273 (Hypothetical protein); apt (Adenine phosphoribosyltransferase); gmk (Guanylate kinase); adk (Adenylate kinase); cpdA_3 (3',5'-cyclic adenosine monophosphate phosphodiesterase CpdA)
UMP salvage, and Adenosine to inosine editing: tadA_1 (tRNA-specific adenosine deaminase); upp (Uracil phosphoribosyltransferase); GCA_000715605_03176 (Hypothetical protein); pyrH (Uridylate kinase); udk (Uridine kinase); tadA_3 (tRNA-specific adenosine deaminase)
Deoxyribonucleotide metabolic process, and GTP metabolic process: dcd (dCTP deaminase); yjjG (Pyrimidine 5'-nucleotidase YjjG); GCA_000715605_00672 (Hypothetical protein); thyX (Flavin-dependent thymidylate synthase); GCA_000715605_01981 (Hypothetical protein); dut (Deoxyuridine 5'-triphosphate nucleotidohydrolase); GCA_000715605_04408 (Hypothetical protein); tmk_2 (Thymidylate kinase); dgt (Deoxyguanosinetriphosphate triphosphohydrolase-like protein); nrdB_1 (Ribonucleoside-diphosphate reductase subunit beta); nrdZ (Vitamin B12-dependent ribonucleoside-diphosphate reductase); nrdB_2 (R2-like ligand binding oxidase); ndkA (Nucleoside diphosphate kinase)
Deoxyribonucleotide biosynthetic process: thyX (Flavin-dependent thymidylate synthase); dut (Deoxyuridine 5'-triphosphate nucleotidohydrolase); GCA_000715605_04408 (Hypothetical protein); tmk_2 (Thymidylate kinase); nrdB_1 (Ribonucleoside-diphosphate reductase subunit beta); nrdZ (Vitamin B12-dependent ribonucleoside-diphosphate reductase); nrdB_2 (R2-like ligand binding oxidase)
Riboflavin metabolic process, and Folic acid-containing compound biosynthetic process: ribD (Riboflavin biosynthesis protein RibD); ribD2_1 (2,5-diamino-6-ribosylamino-4(3H)-pyrimidinone 5'-phosphate reductase); folP2 (Inactive dihydropteroate synthase 2); ywtE (5-amino-6-(5-phospho-D-ribitylamino)uracil phosphatase YwtE); GCA_000715605_05071 (Hypothetical protein); folP1_1 (Dihydropteroate synthase); GCA_000715605_05074 (Hypothetical protein); folB (Dihydroneopterin aldolase); folK (2-amino-4-hydroxy-6- hydroxymethyldihydropteridine pyrophosphokinase); GCA_000715605_05077 (Hypothetical protein); folE (GTP cyclohydrolase 1); ribD2_2 (2,5-diamino-6-ribosylamino-4(3H)-pyrimidinone 5'-phosphate reductase); ribD2_3 (2,5-diamino-6-ribosylamino-4(3H)-pyrimidinone 5'-phosphate reductase); mltG_2 (Endolytic murein transglycosylase); yidA_2 (Sugar phosphatase YidA); ribE (Riboflavin synthase); GCA_000715605_07649 (Hypothetical protein); ribBA_1 (Riboflavin biosynthesis protein RibBA); ribH (6,7-dimethyl-8-ribityllumazine synthase); GCA_000715605_07654 (Hypothetical protein); folP1_2 (Dihydropteroate synthase); ribBA_2 (Riboflavin biosynthesis protein RibBA); folC (Dihydrofolate synthase/folylpolyglutamate synthase)
Riboflavin metabolic process: ribD (Riboflavin biosynthesis protein RibD); ribD2_1 (2,5-diamino-6-ribosylamino-4(3H)-pyrimidinone 5'-phosphate reductase); ywtE (5-amino-6-(5-phospho-D-ribitylamino)uracil phosphatase YwtE); ribD2_2 (2,5-diamino-6-ribosylamino-4(3H)-pyrimidinone 5'-phosphate reductase); ribD2_3 (2,5-diamino-6-ribosylamino-4(3H)-pyrimidinone 5'-phosphate reductase); yidA_2 (Sugar phosphatase YidA); ribE (Riboflavin synthase); ribBA_1 (Riboflavin biosynthesis protein RibBA); ribH (6,7-dimethyl-8-ribityllumazine synthase); ribBA_2 (Riboflavin biosynthesis protein RibBA)
Riboflavin biosynthesis: ribD2_3 (2,5-diamino-6-ribosylamino-4(3H)-pyrimidinone 5'-phosphate reductase); ribE (Riboflavin synthase); ribBA_1 (Riboflavin biosynthesis protein RibBA); ribH (6,7-dimethyl-8-ribityllumazine synthase); ribBA_2 (Riboflavin biosynthesis protein RibBA)
Folate biosynthesis, and Folic acid-containing compound biosynthetic process: folP2 (Inactive dihydropteroate synthase 2); GCA_000715605_05071 (Hypothetical protein); folP1_1 (Dihydropteroate synthase); GCA_000715605_05074 (Hypothetical protein); folB (Dihydroneopterin aldolase); folK (2-amino-4-hydroxy-6- hydroxymethyldihydropteridine pyrophosphokinase); GCA_000715605_05077 (Hypothetical protein); folE (GTP cyclohydrolase 1); mltG_2 (Endolytic murein transglycosylase); folP1_2 (Dihydropteroate synthase); folC (Dihydrofolate synthase/folylpolyglutamate synthase)
Folate biosynthesis, and GTP cyclohydrolase activity: folP2 (Inactive dihydropteroate synthase 2); folP1_1 (Dihydropteroate synthase); folB (Dihydroneopterin aldolase); folK (2-amino-4-hydroxy-6- hydroxymethyldihydropteridine pyrophosphokinase); folE (GTP cyclohydrolase 1); folC (Dihydrofolate synthase/folylpolyglutamate synthase)
Mixed, incl. Phenylalanine, tyrosine and tryptophan biosynthesis, and Histidine biosynthetic process: hisC_1 (Histidinol-phosphate aminotransferase); trpG (Anthranilate synthase component 2); ino1_1 (Inositol-3-phosphate synthase); pat_1 (Putative phenylalanine aminotransferase); pheA (Prephenate dehydratase); suhB_1 (Inositol-1-monophosphatase); ino1_2 (Inositol-3-phosphate synthase); aroQ (3-dehydroquinate dehydratase); GCA_000715605_03559 (Intracellular chorismate mutase); GCA_000715605_03840 (Hypothetical protein); GCA_000715605_03841 (Hypothetical protein); GCA_000715605_03842 (Hypothetical protein); mltG_1 (Endolytic murein transglycosylase); aroE (Shikimate dehydrogenase (NADP(+))); GCA_000715605_03852 (Hypothetical protein); aroC (Chorismate synthase); aroK (Shikimate kinase); aroB (3-dehydroquinate synthase); GCA_000715605_03856 (Hypothetical protein); ypdF (Aminopeptidase YpdF); suhB_2 (Fructose-1, 6-bisphosphatase/inositol-1-monophosphatase); trpA (Tryptophan synthase alpha chain); trpB (Tryptophan synthase beta chain); trpC (Indole-3-glycerol phosphate synthase); trpE_1 (Anthranilate synthase component 1); hisI (Phosphoribosyl-AMP cyclohydrolase); hisF (Imidazole glycerol phosphate synthase subunit HisF); GCA_000715605_04553 (Hypothetical protein); priA_2 (Phosphoribosyl isomerase A); hisH (Imidazole glycerol phosphate synthase subunit HisH); GCA_000715605_04557 (Hypothetical protein); hisB (Imidazoleglycerol-phosphate dehydratase); hisC_2 (Histidinol-phosphate aminotransferase); hisD (Histidinol dehydrogenase); lon_2 (Lon protease); ybaK_2 (Cys-tRNA(Pro)/Cys-tRNA(Cys) deacylase YbaK); trpD (Anthranilate phosphoribosyltransferase); mftF_1 (Putative mycofactocin biosynthesis glycosyltransferase MftF); GCA_000715605_05760 (D-glycero-beta-D-manno-heptose-1,7-bisphosphate 7-phosphatase); GCA_000715605_05761 (Hypothetical protein); rfaQ_1 (Lipopolysaccharide core heptosyltransferase RfaQ); rfaQ_2 (Lipopolysaccharide core heptosyltransferase RfaQ); GCA_000715605_05851 (Hypothetical protein); GCA_000715605_06254 (Hypothetical protein); aroH_1 (Phospho-2-dehydro-3-deoxyheptonate aldolase); GCA_000715605_06506 (Hypothetical protein); trpE_2 (Anthranilate synthase component 1); tyrA (Prephenate dehydrogenase); aroH_2 (Chorismate mutase AroH); hisE_2 (Phosphoribosyl-ATP pyrophosphatase); hisG (ATP phosphoribosyltransferase); ligC (DNA ligase C); phnA (Anthranilate synthase component 1, pyocyanine specific); phzD (Putative isochorismatase); GCA_000715605_08609 (Hypothetical protein); polX (DNA polymerase/3'-5' exonuclease PolX); aroA (3-phosphoshikimate 1-carboxyvinyltransferase); hisN (Histidinol-phosphatase); GCA_000715605_09998 (Hypothetical protein)
Histidine biosynthetic process, and Lipopolysaccharide biosynthesis: hisC_1 (Histidinol-phosphate aminotransferase); ino1_1 (Inositol-3-phosphate synthase); pat_1 (Putative phenylalanine aminotransferase); suhB_1 (Inositol-1-monophosphatase); ino1_2 (Inositol-3-phosphate synthase); suhB_2 (Fructose-1, 6-bisphosphatase/inositol-1-monophosphatase); hisI (Phosphoribosyl-AMP cyclohydrolase); hisF (Imidazole glycerol phosphate synthase subunit HisF); priA_2 (Phosphoribosyl isomerase A); hisH (Imidazole glycerol phosphate synthase subunit HisH); hisB (Imidazoleglycerol-phosphate dehydratase); hisC_2 (Histidinol-phosphate aminotransferase); hisD (Histidinol dehydrogenase); mftF_1 (Putative mycofactocin biosynthesis glycosyltransferase MftF); GCA_000715605_05760 (D-glycero-beta-D-manno-heptose-1,7-bisphosphate 7-phosphatase); GCA_000715605_05761 (Hypothetical protein); rfaQ_1 (Lipopolysaccharide core heptosyltransferase RfaQ); rfaQ_2 (Lipopolysaccharide core heptosyltransferase RfaQ); GCA_000715605_05851 (Hypothetical protein); GCA_000715605_06254 (Hypothetical protein); hisE_2 (Phosphoribosyl-ATP pyrophosphatase); hisG (ATP phosphoribosyltransferase); ligC (DNA ligase C); polX (DNA polymerase/3'-5' exonuclease PolX); hisN (Histidinol-phosphatase); GCA_000715605_09998 (Hypothetical protein)
Histidine biosynthetic process, and Lipopolysaccharide biosynthesis: hisC_1 (Histidinol-phosphate aminotransferase); pat_1 (Putative phenylalanine aminotransferase); hisI (Phosphoribosyl-AMP cyclohydrolase); hisF (Imidazole glycerol phosphate synthase subunit HisF); priA_2 (Phosphoribosyl isomerase A); hisH (Imidazole glycerol phosphate synthase subunit HisH); hisB (Imidazoleglycerol-phosphate dehydratase); hisC_2 (Histidinol-phosphate aminotransferase); hisD (Histidinol dehydrogenase); mftF_1 (Putative mycofactocin biosynthesis glycosyltransferase MftF); GCA_000715605_05760 (D-glycero-beta-D-manno-heptose-1,7-bisphosphate 7-phosphatase); GCA_000715605_05761 (Hypothetical protein); rfaQ_1 (Lipopolysaccharide core heptosyltransferase RfaQ); rfaQ_2 (Lipopolysaccharide core heptosyltransferase RfaQ); GCA_000715605_05851 (Hypothetical protein); hisE_2 (Phosphoribosyl-ATP pyrophosphatase); hisG (ATP phosphoribosyltransferase); ligC (DNA ligase C); polX (DNA polymerase/3'-5' exonuclease PolX); GCA_000715605_09998 (Hypothetical protein)
Histidine biosynthetic process: hisC_1 (Histidinol-phosphate aminotransferase); pat_1 (Putative phenylalanine aminotransferase); hisI (Phosphoribosyl-AMP cyclohydrolase); hisF (Imidazole glycerol phosphate synthase subunit HisF); priA_2 (Phosphoribosyl isomerase A); hisH (Imidazole glycerol phosphate synthase subunit HisH); hisB (Imidazoleglycerol-phosphate dehydratase); hisC_2 (Histidinol-phosphate aminotransferase); hisD (Histidinol dehydrogenase); hisE_2 (Phosphoribosyl-ATP pyrophosphatase); hisG (ATP phosphoribosyltransferase)
Histidine biosynthesis: hisF (Imidazole glycerol phosphate synthase subunit HisF); priA_2 (Phosphoribosyl isomerase A); hisH (Imidazole glycerol phosphate synthase subunit HisH); hisB (Imidazoleglycerol-phosphate dehydratase); hisC_2 (Histidinol-phosphate aminotransferase); hisD (Histidinol dehydrogenase)
Glycosyltransferase family 9 (heptosyltransferase), and Lipopolysaccharide biosynthesis: mftF_1 (Putative mycofactocin biosynthesis glycosyltransferase MftF); GCA_000715605_05760 (D-glycero-beta-D-manno-heptose-1,7-bisphosphate 7-phosphatase); GCA_000715605_05761 (Hypothetical protein); rfaQ_1 (Lipopolysaccharide core heptosyltransferase RfaQ); rfaQ_2 (Lipopolysaccharide core heptosyltransferase RfaQ)
Inositol monophosphatase family, and Inositol biosynthetic process: ino1_1 (Inositol-3-phosphate synthase); suhB_1 (Inositol-1-monophosphatase); ino1_2 (Inositol-3-phosphate synthase); suhB_2 (Fructose-1, 6-bisphosphatase/inositol-1-monophosphatase); hisN (Histidinol-phosphatase)
Aromatic amino acid family biosynthetic process, and Chorismate binding enzyme: trpG (Anthranilate synthase component 2); pheA (Prephenate dehydratase); aroQ (3-dehydroquinate dehydratase); GCA_000715605_03559 (Intracellular chorismate mutase); GCA_000715605_03840 (Hypothetical protein); GCA_000715605_03841 (Hypothetical protein); GCA_000715605_03842 (Hypothetical protein); mltG_1 (Endolytic murein transglycosylase); aroE (Shikimate dehydrogenase (NADP(+))); GCA_000715605_03852 (Hypothetical protein); aroC (Chorismate synthase); aroK (Shikimate kinase); aroB (3-dehydroquinate synthase); GCA_000715605_03856 (Hypothetical protein); ypdF (Aminopeptidase YpdF); trpA (Tryptophan synthase alpha chain); trpB (Tryptophan synthase beta chain); trpC (Indole-3-glycerol phosphate synthase); trpE_1 (Anthranilate synthase component 1); trpD (Anthranilate phosphoribosyltransferase); aroH_1 (Phospho-2-dehydro-3-deoxyheptonate aldolase); GCA_000715605_06506 (Hypothetical protein); trpE_2 (Anthranilate synthase component 1); tyrA (Prephenate dehydrogenase); aroH_2 (Chorismate mutase AroH); phnA (Anthranilate synthase component 1, pyocyanine specific); phzD (Putative isochorismatase); GCA_000715605_08609 (Hypothetical protein); aroA (3-phosphoshikimate 1-carboxyvinyltransferase)
Aromatic amino acid family biosynthetic process, and Chorismate binding enzyme: trpG (Anthranilate synthase component 2); pheA (Prephenate dehydratase); aroQ (3-dehydroquinate dehydratase); GCA_000715605_03559 (Intracellular chorismate mutase); aroE (Shikimate dehydrogenase (NADP(+))); aroC (Chorismate synthase); aroK (Shikimate kinase); aroB (3-dehydroquinate synthase); trpA (Tryptophan synthase alpha chain); trpB (Tryptophan synthase beta chain); trpC (Indole-3-glycerol phosphate synthase); trpE_1 (Anthranilate synthase component 1); trpD (Anthranilate phosphoribosyltransferase); trpE_2 (Anthranilate synthase component 1); tyrA (Prephenate dehydrogenase); aroH_2 (Chorismate mutase AroH); phnA (Anthranilate synthase component 1, pyocyanine specific); phzD (Putative isochorismatase); GCA_000715605_08609 (Hypothetical protein); aroA (3-phosphoshikimate 1-carboxyvinyltransferase)
Chorismate metabolic process: pheA (Prephenate dehydratase); aroQ (3-dehydroquinate dehydratase); GCA_000715605_03559 (Intracellular chorismate mutase); aroE (Shikimate dehydrogenase (NADP(+))); aroC (Chorismate synthase); aroK (Shikimate kinase); aroB (3-dehydroquinate synthase); tyrA (Prephenate dehydrogenase); aroH_2 (Chorismate mutase AroH); GCA_000715605_08609 (Hypothetical protein); aroA (3-phosphoshikimate 1-carboxyvinyltransferase)
Chorismate biosynthetic process: aroE (Shikimate dehydrogenase (NADP(+))); aroC (Chorismate synthase); aroK (Shikimate kinase); aroB (3-dehydroquinate synthase); aroA (3-phosphoshikimate 1-carboxyvinyltransferase)
Tryptophan biosynthesis: trpG (Anthranilate synthase component 2); trpA (Tryptophan synthase alpha chain); trpB (Tryptophan synthase beta chain); trpC (Indole-3-glycerol phosphate synthase); trpE_1 (Anthranilate synthase component 1); trpD (Anthranilate phosphoribosyltransferase)
Mixed, incl. Creatinase/Prolidase N-terminal domain, and AAA domain: GCA_000715605_03840 (Hypothetical protein); GCA_000715605_03841 (Hypothetical protein); GCA_000715605_03842 (Hypothetical protein); GCA_000715605_03856 (Hypothetical protein); ypdF (Aminopeptidase YpdF)
